Organism: Paracoccus alkenifer. Proteins placed by automatic annotation (unreviewed entries).

Sub-pathway: malonyl-CoA from acetyl-CoA
Step 1 of 1: biotin carboxylase (EC 6.3.4.14). Genes: SAMN04488075_0379 (A0A1H6JPC4)
  N(6)-biotinyl-L-lysyl-[protein] + hydrogencarbonate + ATP = N(6)-carboxybiotinyl-L-lysyl-[protein] + ADP + phosphate + H(+) [RHEA:13501]
Step 1 of 1: acetyl-CoA carboxytransferase (EC 2.1.3.15). Genes: accD (SAMN04488075_1393, A0A1H6LEH8), accA (SAMN04488075_1992, A0A1H6MI24)
  N(6)-carboxybiotinyl-L-lysyl-[protein] + acetyl-CoA = N(6)-biotinyl-L-lysyl-[protein] + malonyl-CoA [RHEA:54728]

Pathway: malonyl-CoA biosynthesis (lipid metabolism) in Paracoccus alkenifer.
